Type V secretion system in Polaribacter MED152

Genome GCF_000152945.2 (Bacteroidota); 2 of 4 orthologous groups present.

- FhaC, Two-partner (type Vb) secretion system  protein, HlyB/FhaC/ShlB/HecB family (COG2831): MED152_RS07450 (WP_015481249.1, 1232 aa)
- TamB, Autotransporter translocation and assembly protein TamB (COG2911): MED152_RS03200 (WP_238559153.1, 1648 aa), MED152_RS03285 (WP_238559155.1, 1459 aa)
Not found in this genome: Hia (COG5295), EstA (COG5571)
